# RNA polymerase - Kosakonia pseudosacchari
KEGG pathway kpse03020
Organism: Kosakonia pseudosacchari (Prokaryotes > Bacteria > Enterobacteria > Kosakonia)
Projected from a reference pathway through KEGG orthologs, so not all of it need apply to this organism.
Class: Genetic Information Processing > Transcription

## Genes
- rpoA (IP581_21060): DNA-directed RNA polymerase subunit alpha [K03040; EC 2.7.7.6]
- rpoB (IP581_01135): DNA-directed RNA polymerase subunit beta [K03043; EC 2.7.7.6]
- rpoC (IP581_01140): DNA-directed RNA polymerase subunit beta' [K03046; EC 2.7.7.6]
- rpoZ (IP581_22645): DNA-directed RNA polymerase subunit omega [K03060; EC 2.7.7.6]
